Glycerophospholipid metabolism in Rhizobium mesoamericanum STM3625

Class: Membrane lipid metabolism. Proteins placed by automatic annotation (unreviewed entries).

Member: glycerol-3-phosphate dehydrogenase [NAD(P)(+)] (EC 1.1.1.94); glycerol-3-phosphate dehydrogenase (NAD(+)) (EC 1.1.1.8). Genes: gpsA (BN77_0566, K0Q0C8)
  sn-glycerol 3-phosphate + NAD(+) = dihydroxyacetone phosphate + NADH + H(+) [RHEA:11092]
  sn-glycerol 3-phosphate + NADP(+) = dihydroxyacetone phosphate + NADPH + H(+) [RHEA:11096]
